Riboflavin biosynthesis in Actinopolymorpha singaporensis

Class: Cofactor biosynthesis. Proteins placed by automatic annotation (unreviewed entries).

Sub-pathway: 2-hydroxy-3-oxobutyl phosphate from D-ribulose 5-phosphate
Step 1 of 1: 3,4-dihydroxy-2-butanone-4-phosphate synthase (EC 4.1.99.12); GTP cyclohydrolase II (EC 3.5.4.25). Genes: ribBA (SAMN04489717_4122, A0A1H1VLC9)
  D-ribulose 5-phosphate = (2S)-2-hydroxy-3-oxobutyl phosphate + formate + H(+) [RHEA:18457]
  GTP + 4 H2O = 2,5-diamino-6-hydroxy-4-(5-phosphoribosylamino)-pyrimidine + formate + 2 phosphate + 3 H(+) [RHEA:23704]

Sub-pathway: 5-amino-6-(D-ribitylamino)uracil from GTP
Step 1 of 4: GTP cyclohydrolase II (EC 3.5.4.25). Genes: ribA (SAMN04489717_1710, A0A1H1PNZ5)
  GTP + 4 H2O = 2,5-diamino-6-hydroxy-4-(5-phosphoribosylamino)-pyrimidine + formate + 2 phosphate + 3 H(+) [RHEA:23704]
Step 2 of 4: diaminohydroxyphosphoribosylaminopyrimidine deaminase (EC 3.5.4.26); 5-amino-6-(5-phosphoribosylamino)uracil reductase (EC 1.1.1.193). Genes: SAMN04489717_4503 (A0A1H1WHG9)
  2,5-diamino-6-hydroxy-4-(5-phosphoribosylamino)-pyrimidine + H2O + H(+) = 5-amino-6-(5-phospho-D-ribosylamino)uracil + NH4(+) [RHEA:21868]
  5-amino-6-(5-phospho-D-ribitylamino)uracil + NADP(+) = 5-amino-6-(5-phospho-D-ribosylamino)uracil + NADPH + H(+) [RHEA:17845]

Sub-pathway: riboflavin from 2-hydroxy-3-oxobutyl phosphate and 5-amino-6-(D-ribitylamino)uracil
Step 1 of 2: 6,7-dimethyl-8-ribityllumazine synthase (EC 2.5.1.78). Genes: ribH (SAMN04489717_4123, A0A1H1VMX7)
  (2S)-2-hydroxy-3-oxobutyl phosphate + 5-amino-6-(D-ribitylamino)uracil = 6,7-dimethyl-8-(1-D-ribityl)lumazine + phosphate + 2 H2O + H(+) [RHEA:26152]
